Arginine biosynthesis in Bosea vaviloviae Vaf18

Genome GCF_001741865.1 (Alphaproteobacteria); 12 of 12 orthologous groups present.

- ArgA, N-acetylglutamate synthase (COG1246; EC 2.3.1.1): BHK69_RS03180 (WP_244548384.1, 163 aa), BHK69_RS17285 (WP_244548532.1, 151 aa), BHK69_RS26255 (WP_069692678.1, 149 aa), BHK69_RS27235 (WP_069692846.1, 204 aa)
  L-glutamate + acetyl-CoA = N-acetyl-L-glutamate + CoA + H(+)
- ArgJ, Glutamate N-acetyltransferase (ornithine transacetylase) (COG1364; EC 2.3.1.1;EC 2.3.1.35): BHK69_RS01405 (WP_069693269.1, 416 aa)
  L-glutamate + acetyl-CoA = N-acetyl-L-glutamate + CoA + H(+); N(2)-acetyl-L-ornithine + L-glutamate = N-acetyl-L-glutamate + L-ornithine
- ArgB, N-acetylglutamate kinase (COG0548; EC 2.7.2.8): BHK69_RS05270 (WP_069689189.1, 298 aa)
  N-acetyl-L-glutamate + ATP = N-acetyl-L-glutamyl 5-phosphate + ADP
- ArgC, N-acetyl-gamma-glutamylphosphate reductase (COG0002; EC 1.2.1.38): BHK69_RS17220 (WP_069691167.1, 311 aa)
  N-acetyl-L-glutamate 5-semialdehyde + phosphate + NADP(+) = N-acetyl-L-glutamyl 5-phosphate + NADPH + H(+)
- ArgD, Acetylornithine aminotransferase (COG0160; EC 2.6.1.11): BHK69_RS02285 (WP_069688696.1, 481 aa), BHK69_RS14125 (WP_069693653.1, 442 aa), BHK69_RS15960 (WP_069690959.1, 436 aa)
  N(2)-acetyl-L-ornithine + 2-oxoglutarate = N-acetyl-L-glutamate 5-semialdehyde + L-glutamate
- ArgD, Acetylornithine aminotransferase (COG4992; EC 2.6.1.11;EC 2.6.1.17): BHK69_RS02205 (WP_069688684.1, 479 aa), BHK69_RS05420 (WP_069689213.1, 413 aa), BHK69_RS13890 (WP_069690615.1, 405 aa)
  N(2)-acetyl-L-ornithine + 2-oxoglutarate = N-acetyl-L-glutamate 5-semialdehyde + L-glutamate; N-succinyl-(2S,6S)-2,6-diaminopimelate + 2-oxoglutarate = (S)-2-succinylamino-6-oxoheptanedioate + L-glutamate
- ArgE, Acetylornithine deacetylase (COG0624; EC 3.5.1.16): BHK69_RS05065 (WP_199579034.1, 441 aa), BHK69_RS05295 (WP_069689194.1, 419 aa), BHK69_RS05435 (WP_069689216.1, 376 aa), BHK69_RS05510 (WP_069689228.1, 376 aa), BHK69_RS06495 (WP_199579051.1, 443 aa), BHK69_RS06795 (WP_069689434.1, 381 aa), BHK69_RS08010 (WP_069689637.1, 429 aa), BHK69_RS09070 (WP_069689811.1, 414 aa), BHK69_RS09535 (WP_069689892.1, 401 aa), BHK69_RS10140 (WP_069689994.1, 402 aa), BHK69_RS10500 (WP_244548460.1, 383 aa), BHK69_RS12175 (WP_069690334.1, 409 aa), BHK69_RS12800 (WP_069690440.1, 460 aa), BHK69_RS21045 (WP_069691805.1, 458 aa), BHK69_RS21970 (WP_069691955.1, 371 aa), BHK69_RS24685 (WP_069692417.1, 462 aa), BHK69_RS25845 (WP_158516276.1, 413 aa), BHK69_RS27540 (WP_069692894.1, 405 aa), BHK69_RS27565 (WP_244548343.1, 424 aa), BHK69_RS28420 (WP_069693040.1, 378 aa), BHK69_RS28490 (WP_069693053.1, 428 aa), BHK69_RS29905 (WP_148663727.1, 277 aa), BHK69_RS30145 (WP_069694165.1, 475 aa), BHK69_RS32420 (WP_148663726.1, 136 aa)
  N(2)-acetyl-L-ornithine + H2O = L-ornithine + acetate
- CarA, Carbamoylphosphate synthase small subunit (COG0505; EC 6.3.5.5): BHK69_RS26100 (WP_069692651.1, 402 aa)
  hydrogencarbonate + L-glutamine + 2 ATP + H2O = carbamoyl phosphate + L-glutamate + 2 ADP + phosphate + 2 H(+)
- CarB, Carbamoylphosphate synthase large subunit (COG0458; EC 6.3.5.5): BHK69_RS26235 (WP_069692674.1, 1120 aa)
  hydrogencarbonate + L-glutamine + 2 ATP + H2O = carbamoyl phosphate + L-glutamate + 2 ADP + phosphate + 2 H(+)
- ArgF, Ornithine carbamoyltransferase (COG0078; EC 2.1.3.3): BHK69_RS05425 (WP_069689214.1, 315 aa)
  carbamoyl phosphate + L-ornithine = L-citrulline + phosphate + H(+)
- ArgG, Argininosuccinate synthase (COG0137; EC 6.3.4.5): BHK69_RS07740 (WP_069689589.1, 410 aa)
  L-citrulline + L-aspartate + ATP = 2-(N(omega)-L-arginino)succinate + AMP + diphosphate + H(+)
- ArgH, Argininosuccinate lyase (COG0165; EC 4.3.2.1): BHK69_RS00860 (WP_069688462.1, 463 aa), BHK69_RS02895 (WP_069688795.1, 499 aa), BHK69_RS06690 (WP_069689418.1, 505 aa), BHK69_RS08945 (WP_069689789.1, 502 aa), BHK69_RS14490 (WP_069690715.1, 502 aa), BHK69_RS20695 (WP_244548262.1, 474 aa)
  2-(N(omega)-L-arginino)succinate = fumarate + L-arginine
